One subsystem of EMBL GEMs Treponema primitia ZAS 2, a genome-scale metabolic model of Treponema primitia ZAS 2: 103 reactions and 40 genes.
The model file names no subsystems; reactions are grouped by the subsystem or pathway that their identifiers have in BiGG, VMH, KEGG or MetaCyc, so a group may be only a fragment of its pathway.

- 2',3'-Cyclic UMP + H2O => 3'-UMP + H+ in the periplasm. 2',3'-cyclic-nucleotide phosphodiesterase (UMP) (periplasm) (EC 3.1.4.16), encoded by WP_015708385.1.
- 3'-UMP + H2O => Phosphate + Uridine in the periplasm. 3'-nucleotidase (UMP) (periplasm) (EC 3.1.3.6), encoded by WP_015708385.1.
- 2',3'-Cyclic CMP + H2O => 3'-cmp + H+ in the periplasm. 2',3'-cyclic-nucleotide phosphodiesterase (CMP) (periplasm) (EC 3.1.4.16), encoded by WP_015708385.1.
- 3'-cmp + H2O => Cytidine + Phosphate in the periplasm. 3'-nucleotidase (CMP) (periplasm) (EC 3.1.3.6), encoded by WP_015708385.1.
- 2',3'-Cyclic AMP + H2O => 3'-AMP + H+ in the periplasm. 2',3'-cyclic-nucleotide phosphodiesterase (AMP) (periplasm) (EC 3.1.4.16), encoded by WP_015708385.1.
- 3'-AMP + H2O => Adenosine + Phosphate in the periplasm. 3'-nucleotidase (AMP) (periplasm) (EC 3.1.3.6), encoded by WP_015708385.1.
- 2',3'-Cyclic GMP + H2O => 3'-GMP + H+ in the periplasm. 2',3'-cyclic-nucleotide phosphodiesterase (GMP) (periplasm) (EC 3.1.4.16), encoded by WP_015708385.1.
- 3'-GMP + H2O => Guanosine + Phosphate in the periplasm. 3'-nucleotidase (GMP) (periplasm) (EC 3.1.3.6), encoded by WP_015708385.1.
- AMP + ATP <=> 2 ADP in the cytosol. Adenylate kinase (EC 2.7.4.3), encoded by WP_015709195.1.
- AMP + GTP <=> ADP + GDP in the cytosol. Adentylate kinase (GTP) (EC 2.7.4.4), encoded by WP_015709195.1.
- ATP + H+ + H2O => ITP + Ammonium in the cytosol. ATP amine hydrolysis (spontaneous) (EC 3.5.4.18), spontaneous (no gene).
- AMP + ITP <=> ADP + IDP in the cytosol. Adentylate kinase (ITP), encoded by WP_015709195.1.
- H2O + ITP => H+ + IDP + Phosphate in the cytosol. Nucleoside-triphosphatase (ITP) (EC 3.6.1.5), encoded by WP_015707947.1.
- H2O + ITP => H+ + IMP + Diphosphate in the cytosol. Nucleoside triphosphate pyrophosphorylase (itp) (EC 3.6.1.8), encoded by WP_015708503.1 or WP_041611604.1.
- H2O + IMP => Inosine + Phosphate in the cytosol. 5'-nucleotidase (IMP) (EC 3.1.3.5), encoded by WP_015707399.1 or WP_015707434.1 or WP_015708733.1.
- Inosine + Phosphate <=> Hypoxanthine + Alpha-D-Ribose 1-phosphate in the cytosol. Purine-nucleoside phosphorylase (Inosine) (EC 2.4.2.15), encoded by WP_015709135.1.
- H2O + Hypoxanthine + NAD+ => H+ + NADH + Xanthine in the cytosol. Hypoxanthine dehydrogenase (EC 1.17.1.4), encoded by WP_015707844.1 and WP_015707845.1 and WP_041611088.1.
- Phosphate + Xanthosine <=> Alpha-D-Ribose 1-phosphate + Xanthine in the cytosol. Purine-nucleoside phosphorylase (Xanthosine) (EC 2.4.2.1), encoded by WP_015709135.1.
- Adenosine + Phosphate <=> Adenine + Alpha-D-Ribose 1-phosphate in the cytosol. Purine-nucleoside phosphorylase (Adenosine) (EC 2.4.2.1), encoded by WP_015709135.1.
- Adenine + H+ + H2O => Hypoxanthine + Ammonium in the cytosol. Adenine deaminase (EC 3.5.4.2), encoded by WP_015708349.1.
- Hypoxanthine + 5-Phospho-alpha-D-ribose 1-diphosphate => IMP + Diphosphate in the cytosol. Hypoxanthine phosphoribosyltransferase (Hypoxanthine) (EC 2.4.2.8), encoded by WP_015707428.1.
- Deoxyinosine + Phosphate <=> 2-Deoxy-D-ribose 1-phosphate + Hypoxanthine in the cytosol. Purine-nucleoside phosphorylase (Deoxyinosine) (EC 2.4.2.4), encoded by WP_015709135.1.
- Deoxyuridine + Phosphate <=> 2-Deoxy-D-ribose 1-phosphate + Uracil in the cytosol. Deoxyuridine phosphorylase (EC 2.4.2.4), encoded by WP_015709058.1.
- Deoxyadenosine + Phosphate <=> 2-Deoxy-D-ribose 1-phosphate + Adenine in the cytosol. Purine-nucleoside phosphorylase (Deoxyadenosine) (EC 2.4.2.1), encoded by WP_015709135.1.
- Deoxyguanosine + Phosphate <=> 2-Deoxy-D-ribose 1-phosphate + Guanine in the cytosol. Purine-nucleoside phosphorylase (Deoxyguanosine) (EC 2.4.2.4), encoded by WP_015709135.1.
- Phosphate + Thymidine <=> 2-Deoxy-D-ribose 1-phosphate + Thymine in the cytosol. Thymidine phosphorylase (EC 2.4.2.4), encoded by WP_015709058.1.
- Guanine + 5-Phospho-alpha-D-ribose 1-diphosphate => GMP + Diphosphate in the cytosol. Guanine phosphoribosyltransferase (EC 2.4.2.8), encoded by WP_015706853.1 or WP_015707428.1.
- GMP + H2O => Guanosine + Phosphate in the cytosol. 5'-nucleotidase (GMP) (EC 3.1.3.5), encoded by WP_015707399.1 or WP_015707434.1 or WP_015708385.1 or WP_015708733.1.
- Guanosine + Phosphate <=> Guanine + Alpha-D-Ribose 1-phosphate in the cytosol. Purine-nucleoside phosphorylase (Guanosine) (EC 2.4.2.15), encoded by WP_015709135.1.
- Phosphate + Uridine <=> Alpha-D-Ribose 1-phosphate + Uracil in the cytosol. Pyrimidine-nucleoside phosphorylase (uracil) (EC 2.4.2.3), encoded by WP_015709058.1.
- 5-Phospho-alpha-D-ribose 1-diphosphate + Uracil => Diphosphate + UMP in the cytosol. Uracil phosphoribosyltransferase (EC 2.4.2.9), encoded by WP_015707577.1.
- H2O + UMP => Phosphate + Uridine in the cytosol. 5'-nucleotidase (UMP) (EC 3.1.3.5), encoded by WP_015707399.1 or WP_015707434.1 or WP_015708385.1 or WP_015708733.1.
- ATP + Uridine => ADP + H+ + UMP in the cytosol. Uridine kinase  ATPUridine (EC 2.7.1.48), encoded by WP_015706803.1.
- ATP + UMP <=> ADP + UDP in the cytosol. UMP kinase (EC 2.7.4.4), encoded by WP_015707793.1 or WP_015708500.1.
- GTP + Uridine => GDP + H+ + UMP in the cytosol. Uridine kinase (GTP:Uridine) (EC 2.7.1.48), encoded by WP_015706803.1.
- Adenine + 5-Phospho-alpha-D-ribose 1-diphosphate => AMP + Diphosphate in the cytosol. Adenine phosphoribosyltransferase (EC 2.4.2.8), encoded by WP_015706853.1.
- H2O + NAD+ + Xanthine => H+ + NADH + Urate in the cytosol. Xanthine dehydrogenase (EC 1.17.1.4), encoded by WP_015707844.1 and WP_015707845.1 and WP_041611088.1.
- 5-Phospho-alpha-D-ribose 1-diphosphate + Xanthine => Diphosphate + Xanthosine 5'-phosphate in the cytosol. Xanthine phosphoribosyltransferase (EC 2.4.2.8), encoded by WP_015707428.1.
- H2O + Xanthosine 5'-phosphate => Phosphate + Xanthosine in the cytosol. 5'-nucleotidase (XMP) (EC 3.1.3.5), encoded by WP_015707399.1 or WP_015707434.1 or WP_015708385.1 or WP_015708733.1.
- ATP + CMP <=> ADP + CDP in the cytosol. Cytidylate kinase (CMP) (EC 2.7.4.25), encoded by WP_015707793.1.
- ATP + CDP <=> ADP + CTP in the cytosol. Nucleoside-diphosphate kinase (ATP:CDP) (EC 2.7.4.6), encoded by WP_015707480.1 or WP_015709412.1.
- CTP + H2O => CDP + H+ + Phosphate in the cytosol. Nucleoside-triphosphatase (CTP) (EC 3.6.1.5), encoded by WP_015707947.1.
- CDP + Reduced thioredoxin => DCDP + H2O + Oxidized thioredoxin in the cytosol. Ribonucleoside-diphosphate reductase (CDP) (EC 1.17.4.1), encoded by WP_015706786.1 or WP_015707086.1.
- ATP + DCMP <=> ADP + DCDP in the cytosol. Cytidylate kinase (dCMP) (EC 2.7.4.25), encoded by WP_015707793.1.
- ATP + DCDP <=> ADP + DCTP in the cytosol. Nucleoside-diphosphate kinase (ATP:dCDP) (EC 2.7.4.6), encoded by WP_015707480.1 or WP_015709412.1.
- DCTP + H2O => DCMP + H+ + Diphosphate in the cytosol. Nucleoside triphosphate pyrophosphorylase (dctp) (EC 3.6.1.65), encoded by WP_015707855.1 or WP_041611604.1.
- DCMP + H2O => Deoxycytidine + Phosphate in the cytosol. 5'-nucleotidase (dCMP) (EC 3.1.3.89), encoded by WP_015707434.1 or WP_015708385.1 or WP_015708733.1.
- Deoxycytidine + H+ + H2O => Deoxyuridine + Ammonium in the cytosol. Deoxycytidine deaminase (EC 3.5.4.5), encoded by WP_015708331.1.
- CTP + H2O => CMP + H+ + Diphosphate in the cytosol. Nucleoside triphosphate pyrophosphorylase (ctp) (EC 3.6.1.8), encoded by WP_015707855.1 or WP_041611604.1.
- CTP + Reduced thioredoxin => DCTP + H2O + Oxidized thioredoxin in the cytosol. Ribonucleoside triphosphate reductase  CTP (EC 1.17.4.2), encoded by WP_015706251.1 or WP_015709508.1.
- 2 GTP => 2 Diphosphate + Cyclic diguanosine monophosphate in the cytosol. Diguanylate cyclase, encoded by WP_015706855.1 or WP_015707101.1 or WP_015707893.1 or WP_015707961.1 or WP_015707966.1 or WP_015709561.1 or WP_015709713.1 or WP_081468676.1.
- GTP + H+ + H2O => Ammonium + XTP in the cytosol. GTP amine hydrolysis (spontaneous), spontaneous (no gene).
- H2O + XTP => H+ + Diphosphate + Xanthosine 5'-phosphate in the cytosol. Nucleoside triphosphate pyrophosphorylase (xtp) (EC 3.6.1.66), encoded by WP_015708503.1.
- H2O + 5-Phosphoguanylyl(3->5)guanosine => 2 GMP + H+ in the cytosol. Linear diguanylate phosphodiesterase, no gene assigned.
- ATP + GDP <=> ADP + GTP in the cytosol. Nucleoside-diphosphate kinase (ATP:GDP) (EC 2.7.4.6), encoded by WP_015707480.1 or WP_015709412.1.
- ATP + UDP <=> ADP + UTP in the cytosol. Nucleoside-diphosphate kinase (ATP:UDP) (EC 2.7.4.6), encoded by WP_015707480.1 or WP_015709412.1.
- H2O + UTP => H+ + Diphosphate + UMP in the cytosol. Nucleoside triphosphate pyrophosphorylase (utp) (EC 3.6.1.8), encoded by WP_041611604.1.
- Reduced thioredoxin + UTP => DUTP + H2O + Oxidized thioredoxin in the cytosol. Ribonucleoside triphosphate reductase  UTP (EC 1.17.4.2), encoded by WP_015706251.1 or WP_015709508.1.
- DUTP + H2O => DUMP + H+ + Diphosphate in the cytosol. DUTP diphosphatase (EC 3.6.1.23), encoded by WP_015708366.1 or WP_041611604.1.
- DUMP + H2O => Deoxyuridine + Phosphate in the cytosol. 5'-nucleotidase (dUMP) (EC 3.1.3.89), encoded by WP_015707434.1 or WP_015708385.1 or WP_015708733.1.
- ATP + DUMP <=> ADP + DUDP in the cytosol. Uridylate kinase (dUMP) (EC 2.7.4.9), encoded by WP_015707589.1 or WP_015708500.1.
- ATP + DUDP <=> ADP + DUTP in the cytosol. Nucleoside-diphosphate kinase (ATP:dUDP) (EC 2.7.4.6), encoded by WP_015707480.1 or WP_015709412.1.
- ATP + H+ + Nicotinate D-ribonucleotide <=> Deamino-NAD+ + Diphosphate in the cytosol. Nicotinate-nucleotide adenylyltransferase (EC 2.7.7.18), encoded by WP_015706837.1.
- H2O + Xanthosine 5'-phosphate => Phosphate + Xanthosine in the periplasm. 5'-nucleotidase (XMP) (EC 3.1.3.5), encoded by WP_015708733.1.
- H2O + IMP => Inosine + Phosphate in the periplasm. 5'-nucleotidase (IMP) (EC 3.1.3.5), encoded by WP_015708733.1.
- DIMP + H2O => Deoxyinosine + Phosphate in the periplasm. 5'-nucleotidase (dIMP) (periplasm), encoded by WP_015708733.1.
- DUMP + H2O => Deoxyuridine + Phosphate in the periplasm. 5'-nucleotidase (dUMP) (EC 3.1.3.89), encoded by WP_015708733.1.
- H2O + UMP => Phosphate + Uridine in the periplasm. 5'-nucleotidase (UMP) (EC 3.1.3.5), encoded by WP_015708733.1.
- DCMP + H2O => Deoxycytidine + Phosphate in the periplasm. 5'-nucleotidase (dCMP) (EC 3.1.3.89), encoded by WP_015708733.1.
- CMP + H2O => Cytidine + Phosphate in the cytosol. 5'-nucleotidase (CMP) (EC 3.1.3.91), encoded by WP_015707399.1 or WP_015707434.1 or WP_015708385.1 or WP_015708733.1.
- Cytidine + H+ + H2O => Ammonium + Uridine in the cytosol. Cytidine deaminase (EC 3.5.4.5), encoded by WP_015708331.1.
- Cytidine + GTP => CMP + GDP + H+ in the cytosol. Cytidine kinase (GTP) (EC 2.7.1.48), encoded by WP_015706803.1.
- CMP + H2O => Cytidine + Phosphate in the periplasm. 5'-nucleotidase (CMP) (EC 3.1.3.91), encoded by WP_015708733.1.
- DTMP + H2O => Phosphate + Thymidine in the periplasm. 5'-nucleotidase (dTMP) (EC 3.1.3.89), encoded by WP_015708733.1.
- DAMP + H2O => Deoxyadenosine + Phosphate in the periplasm. 5'-nucleotidase (dAMP) (EC 3.1.3.89), encoded by WP_015708733.1.
- AMP + H2O => Adenosine + Phosphate in the cytosol. 5'-nucleotidase (AMP) (EC 3.1.3.5), encoded by WP_015707399.1 or WP_015707434.1 or WP_015708385.1 or WP_015708733.1.
- Adenosine + ATP => ADP + AMP + H+ in the cytosol. Adenosine kinase (EC 2.7.1.74), encoded by WP_015709195.1.
- AMP + H2O => Adenosine + Phosphate in the periplasm. 5'-nucleotidase (AMP) (EC 3.1.3.5), encoded by WP_015708733.1.
- DGMP + H2O => Deoxyguanosine + Phosphate in the periplasm. 5'-nucleotidase (dGMP) (EC 3.1.3.89), encoded by WP_015708733.1.
- GMP + H2O => Guanosine + Phosphate in the periplasm. 5'-nucleotidase (GMP) (EC 3.1.3.5), encoded by WP_015708733.1.
- GTP + H2O => GDP + H+ + Phosphate in the cytosol. Nucleoside-triphosphatase (GTP) (EC 3.6.5.6), encoded by WP_015707947.1.
- GTP + H2O => GMP + H+ + Diphosphate in the cytosol. Nucleoside triphosphate pyrophosphorylase (gtp) (EC 3.6.1.8), encoded by WP_041611604.1.
- ATP + H2O => AMP + H+ + Diphosphate in the cytosol. Nucleoside triphosphate pyrophosphorylase (atp) (EC 3.6.1.8), encoded by WP_041611604.1.
- ADP + Reduced thioredoxin => DADP + H2O + Oxidized thioredoxin in the cytosol. Ribonucleoside-diphosphate reductase (ADP) (EC 1.17.4.1), encoded by WP_015706786.1 or WP_015707086.1.
- ATP + DAMP <=> ADP + DADP in the cytosol. Deoxyadenylate kinase (EC 2.7.4.3), encoded by WP_015707540.1 or WP_015709195.1.
- ATP + DADP <=> ADP + DATP in the cytosol. Nucleoside-diphosphate kinase (ATP:dADP) (EC 2.7.4.6), encoded by WP_015707480.1 or WP_015709412.1.
- DATP + H+ + H2O => DITP + Ammonium in the cytosol. DATP amine hydrolysis (spontaneous), spontaneous (no gene).
- DITP + H2O => DIMP + H+ + Diphosphate in the cytosol. Nucleoside triphosphate pyrophosphorylase (ditp) (EC 3.6.1.66), encoded by WP_015708503.1 or WP_041611604.1.
- DIMP + H2O => Deoxyinosine + Phosphate in the cytosol. 5'-nucleotidase (dIMP), no gene assigned.
- DATP + H2O => DAMP + H+ + Diphosphate in the cytosol. Nucleoside triphosphate pyrophosphorylase (datp) (EC 3.6.1.19), encoded by WP_041611604.1.
- DAMP + H2O => Deoxyadenosine + Phosphate in the cytosol. 5'-nucleotidase (dAMP) (EC 3.1.3.89), encoded by WP_015707434.1 or WP_015708385.1 or WP_015708733.1.
- GDP + Reduced thioredoxin => DGDP + H2O + Oxidized thioredoxin in the cytosol. Ribonucleoside-diphosphate reductase (GDP) (EC 1.17.4.1), encoded by WP_015706786.1 or WP_015707086.1.
- ATP + DGDP <=> ADP + DGTP in the cytosol. Nucleoside-diphosphate kinase (ATP:dGDP) (EC 2.7.4.6), encoded by WP_015707480.1 or WP_015709412.1.
- DGTP + H2O => DGMP + H+ + Diphosphate in the cytosol. Nucleoside triphosphate pyrophosphorylase (dgtp) (EC 3.6.1.19), encoded by WP_041611604.1.
- DGMP + H2O => Deoxyguanosine + Phosphate in the cytosol. 5'-nucleotidase (dGMP) (EC 3.1.3.89), encoded by WP_015707434.1 or WP_015708385.1 or WP_015708733.1.
- Reduced thioredoxin + UDP => DUDP + H2O + Oxidized thioredoxin in the cytosol. Ribonucleoside-diphosphate reductase (UDP) (EC 1.17.4.1), encoded by WP_015706786.1 or WP_015707086.1.
- ATP + Reduced thioredoxin => DATP + H2O + Oxidized thioredoxin in the cytosol. Ribonucleoside triphosphate reductase  ATP (EC 1.17.4.2), encoded by WP_015706251.1 or WP_015709508.1.
- GTP + Reduced thioredoxin => DGTP + H2O + Oxidized thioredoxin in the cytosol. Ribonucleoside triphosphate reductase  GTP (EC 1.17.4.2), encoded by WP_015706251.1 or WP_015709508.1.
- ATP + DTMP <=> ADP + DTDP in the cytosol. DTMP kinase (EC 2.7.4.9), encoded by WP_015707589.1.
- ATP + DTDP <=> ADP + DTTP in the cytosol. Nucleoside-diphosphate kinase (ATP:dTDP) (EC 2.7.4.6), encoded by WP_015707480.1 or WP_015709412.1.
- DTTP + H2O => DTMP + H+ + Diphosphate in the cytosol. Nucleoside triphosphate pyrophosphorylase (dttp) (EC 3.6.1.19), encoded by WP_041611604.1.
- DTMP + H2O => Phosphate + Thymidine in the cytosol. 5'-nucleotidase (dTMP) (EC 3.1.3.89), encoded by WP_015707434.1 or WP_015708385.1 or WP_015708733.1.
- ATP + Thymidine => ADP + DTMP + H+ in the cytosol. Thymidine kinase (ATP:thymidine) (EC 2.7.1.21), encoded by WP_015707589.1.

Genes: WP_015708385.1, WP_015708349.1, WP_015709195.1, WP_015706853.1, WP_015708331.1, WP_015706803.1, WP_015707793.1, WP_015707540.1, WP_015706855.1, WP_015707101.1, WP_015707893.1, WP_015707961.1, WP_015707966.1, WP_015709561.1, WP_015709713.1, WP_081468676.1, WP_015707589.1, WP_015709058.1, WP_015708366.1, WP_041611604.1, WP_015707428.1, WP_015707844.1, WP_015707845.1, WP_041611088.1, WP_015707480.1, WP_015709412.1, WP_015706837.1, WP_015707434.1, WP_015708733.1, WP_015707399.1, WP_015707947.1, WP_015708503.1, WP_015707855.1, WP_015709135.1, WP_015706786.1, WP_015707086.1, WP_015706251.1, WP_015709508.1, WP_015708500.1, WP_015707577.1

Subsystem: Nucleotide Salvage Pathway